Organism: Dorcoceras hygrometricum
Source: PlantRegMap
Method: promoter scan with the factor's binding motif, no further support

Genes with the motif in their promoter (736):
F511_22918, F511_38098, F511_01494, F511_07714, F511_44020, F511_15077, F511_39592, F511_32478, F511_03617, F511_11234, F511_42668, F511_35423, F511_04185, F511_39282, F511_02223, F511_02585, F511_14131, F511_42243, F511_03831, F511_07324, F511_12168, F511_14285, F511_08902, F511_15097, F511_20076,
F511_34008, F511_16126, F511_15239, F511_09091, F511_12176, F511_21636, F511_19526, F511_19934, F511_26754, F511_41348, F511_04136, F511_38539, F511_10316, F511_30750, F511_33823, F511_03845, F511_35698, F511_15085, F511_19684, F511_02799, F511_13341, F511_40640, F511_43077, F511_05312, F511_11527,
F511_41002, F511_03774, F511_34256, F511_01347, F511_03581, F511_17185, F511_12949, F511_00945, F511_05920, F511_01057, F511_02212, F511_21104, F511_31591, F511_21218, F511_15224, F511_12155, F511_33036, F511_31514, F511_28935, F511_04899, F511_13723, F511_16710, F511_21232, F511_08426, F511_09560,
F511_10766, F511_43244, F511_17466, F511_24939, F511_15755, F511_06872, F511_36244, F511_12129, F511_37865, F511_02243, F511_03162, F511_09625, F511_09916, F511_07707, F511_09113, F511_38745, F511_24028, F511_10311, F511_34214, F511_25949, F511_38077, F511_30359, F511_07498, F511_00177, F511_29175,
F511_06354, F511_29639, F511_31140, F511_44274, F511_07540, F511_26955, F511_00844, F511_22676, F511_05778, F511_26522, F511_38155, F511_16445, F511_37370, F511_14596, F511_08582, F511_33573, F511_08471, F511_08668, F511_03203, F511_36911, F511_41362, F511_38639, F511_19241, F511_18772, F511_28388,
F511_17312, F511_14812, F511_25722, F511_15431, F511_09640, F511_41140, F511_14236, F511_17075, F511_17216, F511_19987, F511_15927, F511_23326, F511_35555, F511_04679, F511_16506, F511_17356, F511_43050, F511_08165, F511_10688, F511_08658, F511_12082, F511_12979, F511_19661, F511_39844, F511_03673,
F511_00306, F511_16311, F511_09158, F511_38298, F511_37615, F511_18733, F511_30201, F511_06895, F511_33825, F511_26814, F511_31582, F511_17756, F511_31430, F511_29932, F511_00802, F511_03515, F511_23934, F511_11253, F511_32366, F511_37032, F511_27814, F511_04207, F511_04125, F511_19725, F511_20003,
F511_02815, F511_06294, F511_44783, F511_23221, F511_08136, F511_07542, F511_03028, F511_40974, F511_27373, F511_03283, F511_34012, F511_23037, F511_37801, F511_20057, F511_36100, F511_26415, F511_08923, F511_40914, F511_11369, F511_25476, F511_38699, F511_18496, F511_27416, F511_34286, F511_07757,
F511_00378, F511_45371, F511_02814, F511_20533, F511_31846, F511_35678, F511_45417, F511_42017, F511_36976, F511_38966, F511_45439, F511_36910, F511_09914, F511_09700, F511_42250, F511_13436, F511_05274, F511_12543, F511_26684, F511_32049, F511_01557, F511_30590, F511_33929, F511_05187, F511_15220,
F511_00884, F511_45676, F511_16271, F511_25528, F511_21934, F511_11746, F511_23657, F511_06369, F511_40161, F511_37662, F511_13903, F511_39729, F511_18728, F511_11378, F511_38456, F511_16499, F511_06219, F511_22574, F511_13312, F511_05201, F511_23338, F511_32087, F511_24071, F511_03211, F511_09643,
F511_24850, F511_22556, F511_45952, F511_43782, F511_10197, F511_43236, F511_18207, F511_32588, F511_14235, F511_19089, F511_06726, F511_15278, F511_27719, F511_33837, F511_12667, F511_44197, F511_03664, F511_38698, F511_20848, F511_14012, F511_26627, F511_32477, F511_05217, F511_37621, F511_04639,
F511_16539, F511_06052, F511_27835, F511_19262, F511_06992, F511_07677, F511_39588, F511_26446, F511_03168, F511_00611, F511_43428, F511_33447, F511_17554, F511_25610, F511_06912, F511_22158, F511_03873, F511_28227, F511_33489, F511_18686, F511_37823, F511_13095, F511_39075, F511_31185, F511_22788,
F511_20438, F511_17467, F511_37711, F511_22524, F511_41762, F511_31449, F511_41355, F511_33555, F511_02650, F511_26573, F511_32848, F511_25086, F511_41896, F511_02571, F511_28205, F511_12544, F511_29884, F511_12807, F511_09787, F511_32824, F511_23758, F511_31402, F511_00821, F511_18968, F511_42573,
F511_32604, F511_43286, F511_36747, F511_21182, F511_00885, F511_44704, F511_04086, F511_02875, F511_24523, F511_05153, F511_34153, F511_39784, F511_33799, F511_34983, F511_00683, F511_29402, F511_17477, F511_36301, F511_44148, F511_45933, F511_26659, F511_07697, F511_16703, F511_39087, F511_11987,
F511_05707, F511_01709, F511_06070, F511_43507, F511_10091, F511_21410, F511_13239, F511_42546, F511_11702, F511_15731, F511_22711, F511_38368, F511_20670, F511_32461, F511_05088, F511_13837, F511_03809, F511_00623, F511_06655, F511_21766, F511_22206, F511_25691, F511_23460, F511_03334, F511_25447,
F511_35664, F511_36948, F511_01334, F511_18209, F511_32645, F511_25757, F511_26298, F511_17555, F511_10629, F511_31249, F511_45017, F511_43174, F511_31275, F511_14077, F511_24163, F511_01970, F511_34609, F511_41312, F511_20606, F511_23530, F511_35722, F511_17486, F511_05354, F511_25093, F511_10852,
F511_18380, F511_36047, F511_25967, F511_37997, F511_20773, F511_00708, F511_42198, F511_19361, F511_29296, F511_46063, F511_27091, F511_02262, F511_17538, F511_14680, F511_20840, F511_27276, F511_34740, F511_04034, F511_35422, F511_24677, F511_18674, F511_36532, F511_38733, F511_23664, F511_20562,
F511_18486, F511_07254, F511_00901, F511_17219, F511_12527, F511_30219, F511_40783, F511_05355, F511_21883, F511_19331, F511_43751, F511_05824, F511_33634, F511_07080, F511_02067, F511_30733, F511_16591, F511_44237, F511_00820, F511_12701, F511_34676, F511_13694, F511_02507, F511_03775, F511_19515,
F511_43794, F511_42151, F511_12255, F511_43419, F511_06523, F511_18260, F511_37730, F511_32310, F511_02282, F511_34947, F511_45036, F511_03762, F511_32961, F511_23886, F511_34875, F511_34154, F511_16250, F511_35875, F511_01106, F511_04024, F511_39599, F511_03725, F511_05722, F511_37034, F511_03645,
F511_07553, F511_11524, F511_13732, F511_09562, F511_07307, F511_26859, F511_44570, F511_21508, F511_37211, F511_39782, F511_03675, F511_04273, F511_31956, F511_06621, F511_01987, F511_14775, F511_37902, F511_42846, F511_20505, F511_27255, F511_04622, F511_18701, F511_08619, F511_33926, F511_32711,
F511_43525, F511_03307, F511_15800, F511_41423, F511_02769, F511_35440, F511_37407, F511_23259, F511_25309, F511_22365, F511_36281, F511_22356, F511_38052, F511_36785, F511_21503, F511_44368, F511_44233, F511_07335, F511_27369, F511_04506, F511_34911, F511_02301, F511_11891, F511_25948, F511_37971,
F511_07331, F511_08184, F511_08207, F511_31164, F511_20426, F511_45035, F511_27829, F511_41828, F511_13276, F511_40152, F511_01743, F511_06102, F511_13257, F511_02964, F511_13253, F511_25661, F511_19752, F511_29179, F511_26150, F511_08771, F511_12623, F511_33558, F511_13771, F511_00966, F511_32791,
F511_40008, F511_29487, F511_14537, F511_01550, F511_25328, F511_11991, F511_27350, F511_37780, F511_00654, F511_30327, F511_43208, F511_22084, F511_07138, F511_05394, F511_10468, F511_11055, F511_29843, F511_39727, F511_37996, F511_34572, F511_17063, F511_38841, F511_20745, F511_44968, F511_36695,
F511_39166, F511_15876, F511_29092, F511_27300, F511_03200, F511_29215, F511_15750, F511_20634, F511_23255, F511_28986, F511_22768, F511_21047, F511_22378, F511_10646, F511_02428, F511_11638, F511_21556, F511_26199, F511_22990, F511_10773, F511_07773, F511_38493, F511_19349, F511_01251, F511_07362,
F511_25702, F511_16051, F511_05073, F511_35077, F511_28997, F511_36286, F511_21154, F511_15664, F511_03635, F511_38648, F511_21549, F511_31847, F511_33724, F511_12302, F511_20234, F511_38551, F511_17455, F511_40782, F511_05751, F511_27275, F511_15286, F511_44895, F511_00281, F511_42303, F511_17634,
F511_06408, F511_03136, F511_30317, F511_43945, F511_36225, F511_06099, F511_12208, F511_12239, F511_20608, F511_22887, F511_37124, F511_18397, F511_19630, F511_05954, F511_02760, F511_26741, F511_25113, F511_38186, F511_14644, F511_01792, F511_40379, F511_27804, F511_21155, F511_42032, F511_36977,
F511_10312, F511_02923, F511_24256, F511_11197, F511_07950, F511_13954, F511_11848, F511_15358, F511_44298, F511_12797, F511_41536, F511_43769, F511_09341, F511_11448, F511_19332, F511_22245, F511_06733, F511_19035, F511_17055, F511_42340, F511_03205, F511_36496, F511_34674, F511_32090, F511_01421,
F511_01763, F511_24855, F511_09505, F511_33003, F511_02953, F511_28928, F511_02630, F511_24398, F511_14794, F511_39546, F511_38561, F511_11449, F511_26566, F511_10702, F511_26216, F511_04527, F511_04616, F511_03303, F511_47056, F511_34373, F511_41675, F511_39828, F511_25048, F511_13333, F511_13527,
F511_10499, F511_02901, F511_38481, F511_11498, F511_40063, F511_32847, F511_03175, F511_04490, F511_34353, F511_16130, F511_35785, F511_24179, F511_14691, F511_34790, F511_02528, F511_26284, F511_04703, F511_28941, F511_42098, F511_21614, F511_40517, F511_41606, F511_25573, F511_38600, F511_09624,
F511_38204, F511_01922, F511_07334, F511_04952, F511_23607, F511_00954, F511_19448, F511_36854, F511_38645, F511_10031, F511_36694

Regulon: F511_19668 targets
